Organism: Amborella trichopoda
Source: MapMan bin assignment (PLAZA 5.0)

Genes assigned to this bin (2):
- ATR0580G206
- ATR0767G142

MapMan bin: Lipid metabolism > galactolipid and sulfolipid biosynthesis > monogalactosyldiacylglycerol synthase (MGD)
Identifier: 5.3.2
Parent bin: Lipid metabolism > galactolipid and sulfolipid biosynthesis
